1-deoxy-D-xylulose 5-phosphate biosynthesis in Pseudofulvimonas gallinarii

Class: Metabolic intermediate biosynthesis. Proteins placed by automatic annotation (unreviewed entries).

Sub-pathway: 1-deoxy-D-xylulose 5-phosphate from D-glyceraldehyde 3-phosphate and pyruvate
Step 1 of 1: 1-deoxy-D-xylulose-5-phosphate synthase (EC 2.2.1.7). Genes: dxs (EDC25_10633, A0A4S3KXF1)
  D-glyceraldehyde 3-phosphate + pyruvate + H(+) = 1-deoxy-D-xylulose 5-phosphate + CO2 [RHEA:12605]
